One subsystem of Gut microbiome atlas model msp_1020, a genome-scale metabolic model of unclassified Lachnospiraceae (metagenomic species pangenome msp_1020): 17 reactions.
The model file names no subsystems; reactions are grouped by the subsystem or pathway that their identifiers have in BiGG, VMH, KEGG or MetaCyc, so a group may be only a fragment of its pathway.

reaction | equation | compartment | EC | gene rule | PMID
ATP:L-aspartate 4-phosphotransferase | ATP + L-Aspartate + H+ <-> ADP + 4-Phospho-L-aspartate | cytosol | 2.7.2.4 | - | -
L-Aspartate-4-semialdehyde:NADP+ oxidoreductase (phosphorylating) | NADP + Phosphate + L-Aspartate4-semialdehyde <-> NADPH + 4-Phospho-L-aspartate | cytosol | 1.2.1.11 | - | -
L-O-Phosphoserine phosphohydrolase | H2O + phosphoserine -> Phosphate + L-Serine + H+ | cytosol | 3.1.3.3 | - | -
L-serine ammonia-lyase | L-Serine -> NH3 + Pyruvate | cytosol | 4.2.1.13, 4.3.1.15, 4.3.1.17, 4.3.1.19 | - | -
L-Serine:pyruvate aminotransferase | Pyruvate + L-Serine <-> L-Alanine + Hydroxypyruvate | cytosol | 2.6.1.51 | - | -
L-Serine:glyoxylate aminotransferase | Glyoxalate + L-Serine <-> Glycine + Hydroxypyruvate | cytosol | 2.6.1.45 | - | -
Glycine:2-oxoglutarate aminotransferase | 2-Oxoglutarate + Glycine <-> L-Glutamate + Glyoxalate | cytosol | 2.6.1.4 | - | -
3-Phosphoserine:2-oxoglutarate aminotransferase | 2-Oxoglutarate + phosphoserine <-> L-Glutamate + 3-Phosphonooxypyruvate | cytosol | 2.6.1.52 | - | -
3-Phospho-D-glycerate:NAD+ 2-oxidoreductase | NADH + H+ + 3-Phosphonooxypyruvate -> NAD + 3-Phosphoglycerate | cytosol | 1.1.1.95 | - | -
L-Threonine acetaldehyde-lyase | Glycine + Acetaldehyde -> L-Threonine | cytosol | 4.1.2.5 | - | -
L-threonine ammonia-lyase | L-Threonine -> NH3 + 2-Oxobutyrate | cytosol | 4.3.1.19 | - | -
L-Cystathionine Lysteine-lyase (deaminating) | H2O + Cystathionine <-> NH3 + L-Cysteine + 2-Oxobutyrate | cytosol | 4.4.1.1 | - | -
5,10-Methylenetetrahydrofolate:glycine hydroxymethyltransferase | H2O + Glycine + 5-10-Methylenetetrahydrofolate <-> L-Serine + Tetrahydrofolate | cytosol | 2.1.2.1 | - | -
L-Serine hydro-lyase (adding indoleglycerol-phosphate) | L-Serine + Indoleglycerol phosphate -> H2O + L-Tryptophan + Glyceraldehyde3-phosphate | cytosol | 4.2.1.20 | - | -
ATP:L-homoserine O-phosphotransferase | ATP + L-Homoserine -> ADP + O-Phospho-L-homoserine | cytosol | 2.7.1.39 | - | -
O-Phospho-L-homoserine phospho-lyase (adding water) | H2O + O-Phospho-L-homoserine -> Phosphate + H+ + L-Threonine | cytosol | 4.2.3.1, 4.2.99.2 | - | -
L-Allothreonine acetaldehyde-lyase | L-Allothreonine -> Glycine + Acetaldehyde | cytosol | 4.1.2.5 | - | -

Subsystem: Glycine, serine and threonine metabolism